One subsystem of EMBL GEMs Lawsonella clevelandensis X1036, a genome-scale metabolic model of Lawsonella clevelandensis X1036: 19 reactions and 2 genes.
The model file names no subsystems; reactions are grouped by the subsystem or pathway that their identifiers have in BiGG, VMH, KEGG or MetaCyc, so a group may be only a fragment of its pathway.

1. 3-deoxy -D-manno-octulosonic -acid 8-phosphate synthase, EC 2.5.1.55
   D-Arabinose 5-phosphate + H2O + Phosphoenolpyruvate => 3-Deoxy-D-manno-octulosonate 8-phosphate + Phosphate  (cytosol)

2. 3-deoxy-manno-octulosonate-8-phosphatase, EC 3.1.3.45
   H2O + 3-Deoxy-D-manno-octulosonate 8-phosphate => 3-Deoxy-D-manno-2-octulosonate + Phosphate  (cytosol)

3. 3-deoxy-manno-octulosonate cytidylyltransferase, EC 2.7.7.38
   CTP + 3-Deoxy-D-manno-2-octulosonate => CMP-3-deoxy-D-manno-octulosonate + Diphosphate  (cytosol)

4. 3-deoxy-D-manno-octulosonic acid transferase, EC 2.4.99.12
   CMP-3-deoxy-D-manno-octulosonate + 2,3,2'3'-Tetrakis(beta-hydroxymyristoyl)-D-glucosaminyl-1,6-beta-D-glucosamine 1,4'-bisphosphate => CMP + H+ + KDO-lipid IV(A)  (cytosol)

5. 3-deoxy-D-manno-octulosonic acid transferase, EC 2.4.99.13
   CMP-3-deoxy-D-manno-octulosonate + KDO-lipid IV(A) => CMP + H+ + KDO(2)-lipid IV(A)  (cytosol)

6. Endotoxin Synthesis (lauroyl transferase), EC 2.3.1.241
   Dodecanoyl-ACP (n-C12:0ACP) + KDO(2)-lipid IV(A) => Acyl carrier protein + KDO(2)-lipid IV(A) with laurate  (cytosol)

7. UDP-N-acetylglucosamine acyltransferase, EC 2.3.1.129
   (R)-3-Hydroxytetradecanoyl-[acyl-carrier protein] + UDP-N-acetyl-D-glucosamine <=> Acyl carrier protein + UDP-3-O-(3-hydroxytetradecanoyl)-N-acetylglucosamine  (cytosol)

8. UDP-3-O-acetylglucosamine deacetylase, EC 3.5.1.108
   H2O + UDP-3-O-(3-hydroxytetradecanoyl)-N-acetylglucosamine => Acetate + UDP-3-O-(3-hydroxytetradecanoyl)-D-glucosamine  (cytosol)

9. UDP-3-O-(3-hydroxymyristoyl)glucosamine acyltransferase, EC 2.3.1.191
   (R)-3-Hydroxytetradecanoyl-[acyl-carrier protein] + UDP-3-O-(3-hydroxytetradecanoyl)-D-glucosamine => Acyl carrier protein + H+ + UDP-2,3-bis(3-hydroxytetradecanoyl)glucosamine  (cytosol)

10. Lipid A disaccaride synthase, EC 2.4.1.182
   2,3-Bis(3-hydroxytetradecanoyl)-beta-D-glucosaminyl 1-phosphate + UDP-2,3-bis(3-hydroxytetradecanoyl)glucosamine => H+ + Lipid A Disaccharide + UDP  (cytosol)

11. Tetraacyldisaccharide 4'kinase, EC 2.7.1.130
   ATP + Lipid A Disaccharide => ADP + H+ + 2,3,2'3'-Tetrakis(beta-hydroxymyristoyl)-D-glucosaminyl-1,6-beta-D-glucosamine 1,4'-bisphosphate  (cytosol)

12. UDP-sugar hydrolase, EC 3.6.1.54
   H2O + UDP-2,3-bis(3-hydroxytetradecanoyl)glucosamine => 2 H+ + 2,3-Bis(3-hydroxytetradecanoyl)-beta-D-glucosaminyl 1-phosphate + UMP  (cytosol)

13. Endotoxin Synthesis (myristoyl transferase), EC 2.3.1.243
   KDO(2)-lipid IV(A) with laurate + Myristoyl-ACP (n-C14:0ACP) => Acyl carrier protein + KDO(2)-lipid (A)  (cytosol)

14. Lipid A transport via ABC system (periplasm)
   ATP [cytosol] + H2O [cytosol] + KDO(2)-lipid (A) [cytosol] => ADP [cytosol] + H+ [cytosol] + Phosphate [cytosol] + KDO(2)-lipid (A) [periplasm]
   Genes: IY73_RS06215 or IY73_RS02125

15. Lipid A transport via vector (periplasm to extracellular)
   KDO(2)-lipid (A) [periplasm] => KDO(2)-lipid (A) [extracellular space]

16. Galactosyltransferase LPS O antigen biosynthesis
   Undecaprenyl phosphate + UDPgalactose => UMP + Undecaprenyl-diphosphate-galactose  (cytosol)

17. Rhamnosyl transferase LPS O antigen biosynthesis
   DTDP-L-rhamnose + Undecaprenyl-diphosphate-galactose => DTDP + H+ + Undecaprenyl-diphosphate-galactose-rhamnose  (cytosol)

18. Mannosyl transferase LPS O antigen biosynthesis
   GDP-D-mannose + Undecaprenyl-diphosphate-galactose-rhamnose => GDP + H+ + Undecaprenyl-diphosphate-galactose-rhamnose-mannose  (cytosol)

19. Abequosyl transferase LPS O antigen biosynthesis
   Undecaprenyl-diphosphate-galactose-rhamnose-mannose + CDP-abequose => CDP + H+ + Undecaprenyl diphosphate galactose-rhamnose-mannose-abequose  (cytosol)

Subsystem: Lipopolysaccharide Biosynthesis / Recycling